Protein lipoylation via exogenous pathway in Calocera cornea HHB12733

Class: Protein modification. Proteins placed by automatic annotation (unreviewed entries).

Other members. Genes: CALCODRAFT_425357 (A0A165K8U0)
